CDP-diacylglycerol biosynthesis in Amycolatopsis keratiniphila

Class: Phospholipid metabolism. Proteins placed by automatic annotation (unreviewed entries).

Sub-pathway: CDP-diacylglycerol from sn-glycerol 3-phosphate
Step 3 of 3: phosphatidate cytidylyltransferase (EC 2.7.7.41). Genes: cdsA (AORI_5902, R4T100)
  a 1,2-diacyl-sn-glycero-3-phosphate + CTP + H(+) = a CDP-1,2-diacyl-sn-glycerol + diphosphate [RHEA:16229]
